Pathway: Nitrogen metabolism - Marinitoga sp. 1137
KEGG pathway marn00910
Organism: Marinitoga sp. 1137 (Prokaryotes > Bacteria > Thermotogota > Marinitoga)
Derived from the reference map by orthology, which does not show that the pathway is active here.
Only part of this genome's gene assignments is listed here.
Class: Metabolism > Energy metabolism

The biological process of the nitrogen cycle is a complex interplay among different microorganisms catalyzing different reactions, where nitrogen is found in various oxidation states ranging from +5 in nitrate to -3 in ammonia. The core nitrogen cycle involves four reduction pathways and two oxidation pathways. Nitrogen fixation is the process of reducing atmospheric molecular nitrogen to ammonia, a biologically useful reduced form incorporated into amino acids and other vital compounds. The ability of fixing atmospheric nitrogen by the nitrogenase enzyme complex is present in restricted prokaryotes (diazotrophs). The other reduction pathways are assimilatory nitrate reduction and dissimilatory nitrate reduction both for conversion to ammonia, and denitrification. Denitrification is a respiration in which nitrate or nitrite is reduced as a terminal electron acceptor under low oxygen or anoxic conditions, producing gaseous nitrogen compounds (N2, NO and N2O) to the atmosphere. The two oxidation pathways are nitrification and anaerobic ammonium oxidation (anammox). Nitrification is the oxidation of ammonia (NH3) with oxygen into nitrite followed by the oxidation of nitrite into nitrate. The first step is performed by ammonia-oxidizing microorganisms (e.g., Nitrosomonas and Nitrosococcus) and the second step by nitrite-oxidizing microorganisms (e.g., Nitrobacter). Anammox is a biochemical process of oxidizing ammonium (NH4+) into dinitrogen gas (N2) using nitrite as an electron acceptor. It occurs in the anammoxosome, a membrane bound compartment inside the cytoplasm, of anammox bacteria (e.g., Planctomycetes).

Reactions:
Carbamoyl phosphate => Carbamate. ATP + Carbamate <=> ADP + Carbamoyl phosphate (R01395, EC 2.7.2.2). Catalysed by carbamate kinase: LN42_03840.
Ammonia => L-Glutamine. ATP + L-Glutamate + Ammonia <=> ADP + Orthophosphate + L-Glutamine (R00253, EC 6.3.1.2). Catalysed by glutamine synthetase: LN42_09350, LN42_09965.
L-Glutamate <=> Ammonia. L-Glutamate + NAD+ + H2O <=> 2-Oxoglutarate + Ammonia + NADH + H+ (R00243, EC 1.4.1.3). Catalysed by glutamate dehydrogenase (NAD(P)+): LN42_07210.
L-Glutamate <=> Ammonia. L-Glutamate + NADP+ + H2O <=> 2-Oxoglutarate + Ammonia + NADPH + H+ (R00248, EC 1.4.1.13, 1.4.1.3). Catalysed by glutamate dehydrogenase (NAD(P)+): LN42_07210; glutamate synthase (NADPH) small chain: LN42_03570.
L-Glutamine => L-Glutamate. 2 L-Glutamate + NADP+ <=> L-Glutamine + 2-Oxoglutarate + NADPH + H+ (R00114, EC 1.4.1.13). Catalysed by glutamate synthase (NADPH) small chain: LN42_03570.
Hydroxylamine => Ammonia. Ammonia + NAD+ + H2O <=> Hydroxylamine + NADH + H+ (R00143, EC 1.7.99.1). Catalysed by hydroxylamine reductase: LN42_10970.
2-Nitropropane => Nitrite. Ethylnitronate + Oxygen + Reduced FMN <=> Acetaldehyde + Nitrite + FMN + H2O (R00025, EC 1.13.12.16). Catalysed by nitronate monooxygenase: LN42_04200.
